IMP biosynthesis via de novo pathway in Sphingobium xenophagum

Class: Purine metabolism. Proteins placed by automatic annotation (unreviewed entries).

Sub-pathway: IMP from 5-formamido-1-(5-phospho-D-ribosyl)imidazole-4-carboxamide
Step 1 of 1: IMP cyclohydrolase (EC 3.5.4.10); phosphoribosylaminoimidazolecarboxamide formyltransferase (EC 2.1.2.3). Genes: purH (MBESOW_P3227, A0A401J5P8)
  IMP + H2O = 5-formamido-1-(5-phospho-D-ribosyl)imidazole-4-carboxamide [RHEA:18445]
  (6R)-10-formyltetrahydrofolate + 5-amino-1-(5-phospho-beta-D-ribosyl)imidazole-4-carboxamide = 5-formamido-1-(5-phospho-D-ribosyl)imidazole-4-carboxamide + (6S)-5,6,7,8-tetrahydrofolate [RHEA:22192]

Sub-pathway: N(1)-(5-phospho-D-ribosyl)glycinamide from 5-phospho-alpha-D-ribose 1-diphosphate
Step 1 of 2: amidophosphoribosyltransferase (EC 2.4.2.14). Genes: purF (MBESOW_P2395, A0A401J3I6)
  5-phospho-beta-D-ribosylamine + L-glutamate + diphosphate = 5-phospho-alpha-D-ribose 1-diphosphate + L-glutamine + H2O [RHEA:14905]
Step 2 of 2: phosphoribosylamine--glycine ligase (EC 6.3.4.13). Genes: purD (MBESOW_P3865, A0A401J7P7)
  5-phospho-beta-D-ribosylamine + glycine + ATP = N(1)-(5-phospho-beta-D-ribosyl)glycinamide + ADP + phosphate + H(+) [RHEA:17453]

Sub-pathway: N(2)-formyl-N(1)-(5-phospho-D-ribosyl)glycinamide from N(1)-(5-phospho-D-ribosyl)glycinamide (10-formyl THF route)
Step 1 of 1: phosphoribosylglycinamide formyltransferase 1 (EC 2.1.2.2). Genes: purN (MBESOW_P0404, A0A401IXL0)
  N(1)-(5-phospho-beta-D-ribosyl)glycinamide + (6R)-10-formyltetrahydrofolate = N(2)-formyl-N(1)-(5-phospho-beta-D-ribosyl)glycinamide + (6S)-5,6,7,8-tetrahydrofolate + H(+) [RHEA:15053]

Sub-pathway: 5-amino-1-(5-phospho-D-ribosyl)imidazole from N(2)-formyl-N(1)-(5-phospho-D-ribosyl)glycinamide
Step 1 of 2: phosphoribosylformylglycinamidine synthase (EC 6.3.5.3). Genes: purS (MBESOW_P2560, A0A249MVL2), purL (MBESOW_P1487, A0A401J0T2)
  N(2)-formyl-N(1)-(5-phospho-beta-D-ribosyl)glycinamide + L-glutamine + ATP + H2O = 2-formamido-N(1)-(5-O-phospho-beta-D-ribosyl)acetamidine + L-glutamate + ADP + phosphate + H(+) [RHEA:17129]
Step 1 of 2: phosphoribosylformylglycinamidine synthase (EC 6.3.5.3); glutaminase (EC 3.5.1.2). Genes: purQ (MBESOW_P2561, A0A249MVU3)
  N(2)-formyl-N(1)-(5-phospho-beta-D-ribosyl)glycinamide + L-glutamine + ATP + H2O = 2-formamido-N(1)-(5-O-phospho-beta-D-ribosyl)acetamidine + L-glutamate + ADP + phosphate + H(+) [RHEA:17129]
  L-glutamine + H2O = L-glutamate + NH4(+) [RHEA:15889]
Step 2 of 2: phosphoribosylformylglycinamidine cyclo-ligase (EC 6.3.3.1). Genes: purM (MBESOW_P0405, A0A401IXQ2)
  2-formamido-N(1)-(5-O-phospho-beta-D-ribosyl)acetamidine + ATP = 5-amino-1-(5-phospho-beta-D-ribosyl)imidazole + ADP + phosphate + H(+) [RHEA:23032]

Sub-pathway: 5-amino-1-(5-phospho-D-ribosyl)imidazole-4-carboxylate from 5-amino-1-(5-phospho-D-ribosyl)imidazole (N5-CAIR route)
Step 1 of 2: 5-(carboxyamino)imidazole ribonucleotide synthase (EC 6.3.4.18). Genes: purK (MBESOW_P1575, A0A401J107)
  5-amino-1-(5-phospho-beta-D-ribosyl)imidazole + hydrogencarbonate + ATP = 5-carboxyamino-1-(5-phospho-D-ribosyl)imidazole + ADP + phosphate + 2 H(+) [RHEA:19317]
Step 2 of 2: 5-(carboxyamino)imidazole ribonucleotide mutase (EC 5.4.99.18). Genes: purE (MBESOW_P1574, A0A401J124)
  5-carboxyamino-1-(5-phospho-D-ribosyl)imidazole + H(+) = 5-amino-1-(5-phospho-D-ribosyl)imidazole-4-carboxylate [RHEA:13193]

Sub-pathway: 5-amino-1-(5-phospho-D-ribosyl)imidazole-4-carboxamide from 5-amino-1-(5-phospho-D-ribosyl)imidazole-4-carboxylate
Step 1 of 2: phosphoribosylaminoimidazolesuccinocarboxamide synthase (EC 6.3.2.6). Genes: purC (MBESOW_P2557, A0A249MVQ0)
  5-amino-1-(5-phospho-D-ribosyl)imidazole-4-carboxylate + L-aspartate + ATP = (2S)-2-[5-amino-1-(5-phospho-beta-D-ribosyl)imidazole-4-carboxamido]succinate + ADP + phosphate + 2 H(+) [RHEA:22628]
Step 2 of 2: adenylosuccinate lyase (EC 4.3.2.2). Genes: MBESOW_P1748 (A0A401J1K4)
  N(6)-(1,2-dicarboxyethyl)-AMP = fumarate + AMP [RHEA:16853]
  (2S)-2-[5-amino-1-(5-phospho-beta-D-ribosyl)imidazole-4-carboxamido]succinate = 5-amino-1-(5-phospho-beta-D-ribosyl)imidazole-4-carboxamide + fumarate [RHEA:23920]

Sub-pathway: formate from 10-formyl-5,6,7,8-tetrahydrofolate
Step 1 of 1: formyltetrahydrofolate deformylase (EC 3.5.1.10). Genes: purU (MBESOW_P3555, A0A249MY90), purU (MBESOW_P0256, A0A401IX79), purU (MBESOW_P3989, A0A401J863)
  (6R)-10-formyltetrahydrofolate + H2O = (6S)-5,6,7,8-tetrahydrofolate + formate + H(+) [RHEA:19833]
